A KEGG organism pathway
Organism: Ammodytes marinus (lesser sand-eel)
Derived from the reference map by orthology, which does not show that the pathway is active here.
Only part of this genome's gene assignments is listed here.

## Reactions
Phenylpyruvate <=> L-Phenylalanine. L-Phenylalanine + 2-Oxoglutarate <=> Phenylpyruvate + L-Glutamate (R00694, EC 2.6.1.1, 2.6.1.5). Catalysed by tyrosine aminotransferase: tat (307250139); aspartate aminotransferase, mitochondrial: LOC307249192 (307249192).
3-(4-Hydroxyphenyl)pyruvate <=> L-Tyrosine. L-Tyrosine + 2-Oxoglutarate <=> 3-(4-Hydroxyphenyl)pyruvate + L-Glutamate (R00734, EC 2.6.1.1, 2.6.1.5). Catalysed by tyrosine aminotransferase: tat; aspartate aminotransferase, mitochondrial: LOC307249192.

The pathway described above: Phenylalanine, tyrosine and tryptophan biosynthesis - Ammodytes marinus (lesser sand-eel)
KEGG pathway ammm00400
Class: Metabolism > Amino acid metabolism
